Folate biosynthesis - Natronobacterium lacisalsi
KEGG pathway hlc00790
Organism: Natronobacterium lacisalsi (Prokaryotes > Archaea > Methanobacteriota > Natronobacterium)
Genes are placed on KEGG's reference pathway by orthology. The organism may not use every step.
Class: Metabolism > Metabolism of cofactors and vitamins

## Molybdenum cofactor biosynthesis, GTP => molybdenum cofactor (module M00880, complete in this genome)
1) GTP => (8S)-3',8-Cyclo-7,8-dihydroguanosine 5'-triphosphate. GTP + S-Adenosyl-L-methionine + Reduced acceptor <=> (8S)-3',8-Cyclo-7,8-dihydroguanosine 5'-triphosphate + 5'-Deoxyadenosine + L-Methionine + Acceptor (R09394, EC 4.1.99.22). Catalysed by GTP 3',8-cyclase: CHINAEXTREME11205.
2) (8S)-3',8-Cyclo-7,8-dihydroguanosine 5'-triphosphate => Precursor Z. (8S)-3',8-Cyclo-7,8-dihydroguanosine 5'-triphosphate + H2O <=> Precursor Z + Diphosphate (R11372, EC 4.6.1.17). Catalysed by cyclic pyranopterin monophosphate synthase: CHINAEXTREME12610.
3) Precursor Z => Molybdopterin. Precursor Z + 2 Thiocarboxy-[sulfur-carrier protein] <=> Molybdopterin + 2 Sulfur-carrier protein (R09395, EC 2.8.1.12). Catalysed by molybdopterin synthase catalytic subunit: CHINAEXTREME07175.
4) Molybdopterin => Adenylated molybdopterin. ATP + Molybdopterin <=> Diphosphate + Adenylated molybdopterin (R09726, EC 2.7.7.75). Catalysed by molybdopterin adenylyltransferase: CHINAEXTREME02845, CHINAEXTREME01050.
5) Adenylated molybdopterin => Molybdoenzyme molybdenum cofactor. Adenylated molybdopterin + Molybdate <=> Molybdoenzyme molybdenum cofactor + AMP + H2O (R09735, EC 2.10.1.1). Catalysed by molybdopterin molybdotransferase: CHINAEXTREME03615, CHINAEXTREME08170, CHINAEXTREME08235.

## Further reactions
  7,8-Dihydroneopterin 3'-triphosphate => 7,8-Dihydroneopterin. 7,8-Dihydroneopterin 3'-triphosphate + 3 H2O <=> 7,8-Dihydroneopterin + 3 Orthophosphate (R04620, EC 3.1.3.1). Catalysed by alkaline phosphatase D: CHINAEXTREME07445.
  7,8-Dihydroneopterin => 6-(Hydroxymethyl)-7,8-dihydropterin. 7,8-Dihydroneopterin <=> Glycolaldehyde + 6-(Hydroxymethyl)-7,8-dihydropterin (R03504, EC 4.1.2.25). Catalysed by dihydroneopterin aldolase: CHINAEXTREME02940.
  6-(Hydroxymethyl)-7,8-dihydropterin => 6-Hydroxymethyl-7,8-dihydropterin diphosphate. ATP + 6-(Hydroxymethyl)-7,8-dihydropterin <=> AMP + 6-Hydroxymethyl-7,8-dihydropterin diphosphate (R03503, EC 2.7.6.3). Catalysed by 2-amino-4-hydroxy-6-hydroxymethyldihydropteridine diphosphokinase: CHINAEXTREME14880.
  6-(Hydroxymethyl)-7,8-dihydropterin => Dihydropteroate. 6-(Hydroxymethyl)-7,8-dihydropterin + 4-Aminobenzoate <=> Dihydropteroate + H2O (R03066, EC 2.5.1.15). Catalysed by dihydropteroate synthase: CHINAEXTREME00425; dihydrofolate synthase / dihydropteroate synthase: CHINAEXTREME18200.
  6-Hydroxymethyl-7,8-dihydropterin diphosphate => Dihydropteroate. 6-Hydroxymethyl-7,8-dihydropterin diphosphate + 4-Aminobenzoate <=> Diphosphate + Dihydropteroate (R03067, EC 2.5.1.15). Catalysed by dihydropteroate synthase: CHINAEXTREME00425; dihydrofolate synthase / dihydropteroate synthase: CHINAEXTREME18200.
  Dihydropteroate => Dihydrofolate. ATP + Dihydropteroate + L-Glutamate <=> ADP + Orthophosphate + Dihydrofolate (R02237, EC 6.3.2.12). Catalysed by dihydrofolate synthase / dihydropteroate synthase: CHINAEXTREME18200.
  Dihydrofolate <=> Tetrahydrofolate. Tetrahydrofolate + NAD+ <=> Dihydrofolate + NADH + H+ (R00936, EC 1.5.1.3). Catalysed by dihydrofolate reductase: CHINAEXTREME16305.
  Dihydrofolate <=> Tetrahydrofolate. Tetrahydrofolate + NADP+ <=> Dihydrofolate + NADPH + H+ (R00939, EC 1.5.1.3). Catalysed by dihydrofolate reductase: CHINAEXTREME16305.
  7,8-Dihydroneopterin 3'-triphosphate => 6-Carboxy-5,6,7,8-tetrahydropterin. 7,8-Dihydroneopterin 3'-triphosphate + H2O <=> 6-Carboxy-5,6,7,8-tetrahydropterin + Acetaldehyde + Triphosphate (R09959, EC 4.1.2.50). Catalysed by 6-pyruvoyltetrahydropterin/6-carboxytetrahydropterin synthase: CHINAEXTREME19405.
  6-Carboxy-5,6,7,8-tetrahydropterin => 7-Carboxy-7-carbaguanine. 6-Carboxy-5,6,7,8-tetrahydropterin <=> 7-Carboxy-7-carbaguanine + Ammonia (R10002, EC 4.3.99.3). Catalysed by 7-carboxy-7-deazaguanine synthase: CHINAEXTREME19410.
  7-Carboxy-7-carbaguanine => 7-Cyano-7-carbaguanine. 2 ATP + Ammonia + 7-Carboxy-7-carbaguanine <=> 2 AMP + 2 Diphosphate + 7-Cyano-7-carbaguanine (R09978, EC 6.3.4.20). Catalysed by 7-cyano-7-deazaguanine synthase: CHINAEXTREME19415.
  7,8-Dihydroneopterin 3'-triphosphate => 6-Pyruvoyltetrahydropterin. 7,8-Dihydroneopterin 3'-triphosphate <=> 6-Pyruvoyltetrahydropterin + Triphosphate (R04286, EC 4.2.3.12). Catalysed by 6-pyruvoyltetrahydropterin/6-carboxytetrahydropterin synthase: CHINAEXTREME19405.
  GTP => 7,8-Dihydroneopterin 2',3'-cyclic phosphate. GTP + H2O <=> 7,8-Dihydroneopterin 2',3'-cyclic phosphate + Formate + Diphosphate (R10348, EC 3.5.4.39). Catalysed by GTP cyclohydrolase IV: CHINAEXTREME02245.
  Dihydrofolate <=> Folate. Dihydrofolate + NAD+ <=> Folate + NADH + H+ (R02235, EC 1.5.1.3). Catalysed by dihydrofolate reductase: CHINAEXTREME16305.
  Folate => Tetrahydrofolate. Tetrahydrofolate + 2 NAD+ <=> Folate + 2 NADH + 2 H+ (R00937, EC 1.5.1.3). Catalysed by dihydrofolate reductase: CHINAEXTREME16305.
  Folate => Tetrahydrofolate. Tetrahydrofolate + 2 NADP+ <=> Folate + 2 NADPH + 2 H+ (R00940, EC 1.5.1.3). Catalysed by dihydrofolate reductase: CHINAEXTREME16305.
  Dihydrofolate <=> Folate. Dihydrofolate + NADP+ <=> Folate + NADPH + H+ (R02236, EC 1.5.1.3). Catalysed by dihydrofolate reductase: CHINAEXTREME16305.
  4a-Hydroxytetrahydrobiopterin => Dihydrobiopterin. 4a-Hydroxytetrahydrobiopterin <=> Dihydrobiopterin + H2O (R04734, EC 4.2.1.96). Catalysed by 4a-hydroxytetrahydrobiopterin dehydratase: CHINAEXTREME11470, CHINAEXTREME08150.
  7,8-Dihydrobiopterin => Tetrahydrobiopterin. Tetrahydrobiopterin + NADP+ <=> 7,8-Dihydrobiopterin + NADPH + H+ (R11765, EC 1.5.1.3). Catalysed by dihydrofolate reductase: CHINAEXTREME16305.
  Molybdoenzyme molybdenum cofactor => Guanylyl molybdenum cofactor. Molybdoenzyme molybdenum cofactor + GTP <=> Guanylyl molybdenum cofactor + Diphosphate (R11581, EC 2.7.7.77). Catalysed by molybdenum cofactor guanylyltransferase: CHINAEXTREME12760.
  Molybdoenzyme molybdenum cofactor => Cytidylyl molybdenum cofactor. Molybdoenzyme molybdenum cofactor + CTP <=> Cytidylyl molybdenum cofactor + Diphosphate (R11582, EC 2.7.7.76). Catalysed by molybdenum cofactor cytidylyltransferase: CHINAEXTREME03540.
  5-Phospho-alpha-D-ribose 1-diphosphate + 4-Hydroxybenzoate => 4-(beta-D-Ribofuranosyl)phenol 5'-phosphate. 5-Phospho-alpha-D-ribose 1-diphosphate + 4-Hydroxybenzoate <=> 4-(beta-D-Ribofuranosyl)phenol 5'-phosphate + CO2 + Diphosphate (R11102, EC 2.4.2.54). Catalysed by beta-ribofuranosylaminobenzene 5'-phosphate synthase: CHINAEXTREME12750.

## Modules complete in this genome
  Molybdenum cofactor biosynthesis, GTP => molybdenum cofactor (M00880)
